Organism: Phyllostachys edulis
Source: MapMan bin assignment (PLAZA 5.0)

Genes assigned to this bin (2):
- PH02Gene00826
- PH02Gene34261

MapMan bin: Protein translocation > chloroplast > thylakoid membrane SRP insertion system > SRP43-SRP54 transit complex > component cpSRP43
Identifier: 23.1.7.3.1
Parent bin: Protein translocation > chloroplast > thylakoid membrane SRP insertion system > SRP43-SRP54 transit complex
